Lipid A biosynthesis in Flocculibacter collagenilyticus SM1988

Genome GCF_016469335.1 (Gammaproteobacteria); 9 of 9 orthologous groups present.

- LpxA, Acyl-[acyl carrier protein]--UDP-N-acetylglucosamine O-acyltransferase (COG1043; EC 2.3.1.129): HUU81_RS12625 (WP_233520498.1, 261 aa)
- LpxC, UDP-3-O-acyl-N-acetylglucosamine deacetylase (COG0774; EC 3.5.1.108): HUU81_RS02575 (WP_199610719.1, 303 aa)
- LpxD, UDP-3-O-[3-hydroxymyristoyl] glucosamine N-acyltransferase (COG1044; EC 2.3.1.191): HUU81_RS12635 (WP_199609287.1, 340 aa)
- LpxB, Lipid A disaccharide synthetase (COG0763; EC 2.4.1.182): HUU81_RS12620 (WP_199609285.1, 395 aa)
- LpxK, Tetraacyldisaccharide-1-P 4'-kinase (Lipid A 4'-kinase) (COG1663; EC 2.7.1.130): HUU81_RS08510 (WP_199611816.1, 334 aa)
- KdsA, 3-deoxy-D-manno-octulosonic acid (KDO) 8-phosphate synthase (COG2877; EC 2.5.1.55): HUU81_RS12855 (WP_199609326.1, 280 aa)
- KdsB, CMP-2-keto-3-deoxyoctulosonic acid synthetase (COG1212; EC 2.7.7.38): HUU81_RS08520 (WP_199611820.1, 260 aa)
- KdtA, 3-deoxy-D-manno-octulosonic-acid transferase (COG1519; EC 2.4.99.12;EC 2.4.99.13): HUU81_RS00940 (WP_199610382.1, 494 aa)
- LpxP, Palmitoleoyl-ACP: Kdo2-lipid-IV acyltransferase (COG1560; EC 2.3.1.242): HUU81_RS05105 (WP_199611184.1, 307 aa)
